Transport, Outer Membrane in Roseovarius albus CECT 7450
Subsystem of EMBL GEMs Roseovarius albus CECT 7450, a genome-scale metabolic model of Roseovarius albus CECT 7450. It holds 16 reactions and 4 genes.
The model file names no subsystems; reactions are grouped by the subsystem or pathway that their identifiers have in BiGG, VMH, KEGG or MetaCyc, so a group may be only a fragment of its pathway.

reaction | equation | compartment | EC | gene rule | PMID
4-hydroxybenzaldehyde transport via diffusion (extracellular to periplasm) | 4-Hydroxybenzaldehyde [extracellular space] ⇌ 4-Hydroxybenzaldehyde [periplasm] | several | - | WP_085803840.1 | -
4-Hydroxybenzoate transport (extracellular) | 4-Hydroxybenzoate [extracellular space] ⇌ 4-Hydroxybenzoate [periplasm] | several | - | WP_085803840.1 | -
Butanol transport via diffusion (extracellular to periplasm) | Butanol [extracellular space] ⇌ Butanol [periplasm] | several | - | WP_085803840.1 | -
Benzaldehyde transport via diffusion (Extra-organism to periplasm) | Benzaldehyde [periplasm] ⇌ Benzaldehyde [extracellular space] | several | - | WP_085803840.1 | -
Fe-enterobactin transport via ton system (extracellular) | Fe-enterobactin [extracellular space] + H+ [periplasm] → H+ [cytosol] + Fe-enterobactin [periplasm] | several | - | - | -
Guanine transport via diffusion (extracellular to periplasm) | Guanine [extracellular space] ⇌ Guanine [periplasm] | several | - | WP_085803840.1 | -
4-hydroxyphenylacetate transport via diffusion (extracellular to periplasm) | 4-Hydroxyphenylacetate [extracellular space] ⇌ 4-Hydroxyphenylacetate [periplasm] | several | - | - | -
KDO(2)-lipid IV A transport via vector (periplasm to extracellular) | KDO(2)-lipid IV(A) [periplasm] → KDO(2)-lipid IV(A) [extracellular space] | several | - | - | -
Oxalate:Formate antiporter (extracellular to periplasm) | Oxalate [extracellular space] ⇌ Oxalate [periplasm] | several | - | WP_085803840.1 | -
Salmochelin S4 Fe III transport via ton system extracellular | H+ [periplasm] + Salmochelin-S4-Fe-III [extracellular space] → H+ [cytosol] + Salmochelin-S4-Fe-III [periplasm] | several | - | - | -
Toluene  outer membrane porin transport | Toluene [extracellular space] ⇌ Toluene [periplasm] | several | - | WP_085803840.1 | -
Vanillate transport via diffusion  extracellular to periplasm | Vanillate [extracellular space] ⇌ Vanillate [periplasm] | several | - | - | -
Novobiocin transport via diffusion (extracellular to periplasm) | Novobiocin [extracellular space] ⇌ Novobiocin [periplasm] | several | - | none (spontaneous) | -
Novobiocin transport via TolC system | H+ [periplasm] + Novobiocin [periplasm] → H+ [cytosol] + Novobiocin [extracellular space] | several | - | WP_085803753.1 and WP_085805164.1 and WP_085805165.1 | -
Rifampin transport via diffusion (extracellular to periplasm) | Rifampin [extracellular space] ⇌ Rifampin [periplasm] | several | - | none (spontaneous) | -
Rifampin transport via TolC system | H+ [periplasm] + Rifampin [periplasm] → H+ [cytosol] + Rifampin [extracellular space] | several | - | WP_085803753.1 and WP_085805164.1 and WP_085805165.1 | -

Genes: WP_085803840.1, WP_085803753.1, WP_085805164.1, WP_085805165.1